Pathway: Ribosome biogenesis in eukaryotes - Sanguibacter biliveldensis
KEGG pathway sbil03008
Organism: Sanguibacter biliveldensis (Prokaryotes > Bacteria > Actinomycetota > Sanguibacter)
The steps and any description are KEGG's general ones. This genome's genes are matched to them by orthology.
Only part of this genome's gene assignments is listed here.
Class: Genetic Information Processing > Translation

Genes
- rnc (SANBI_001117): (GenBank) ribonuclease III [K03685; EC 3.1.26.3]
- orn (SANBI_002443): oligoribonuclease [K13288; EC 3.1.-.-]
